# Mucin type O-glycan biosynthesis - Phodopus roborovskii (desert hamster)
KEGG pathway prob00512
Organism: Phodopus roborovskii (desert hamster) (Eukaryotes > Animals > Mammals > Rodents)
Genes are placed on KEGG's reference pathway by orthology. The organism may not use every step.
Class: Metabolism > Glycan biosynthesis and metabolism

## O-glycan biosynthesis, mucin type core (module M00056, complete in this genome)
1) [Protein]-L-serine + UDP-N-acetyl-D-galactosamine => Tn antigen. UDP-N-acetyl-D-galactosamine + [Protein]-L-serine <=> UDP + Tn antigen (R05907, EC 2.4.1.41). Catalysed by polypeptide N-acetylgalactosaminyltransferase: Galnt8 (127212877), Galnt9 (127215918), Galnt15 (127217011), Galnt10 (127219255), Galnt14 (127220125), Galnt7 (127220571), Galntl6 (127220580), Galnt3 (127222461), Galnt5 (127222505), Galnt13 (127222510), 127223901, Galnt12 (127224669), Galnt6 (127226090), Galnt18 (127228202), Galnt16 (127230915), Galnt2 (127234739), Galnt1 (127235034), Galnt11 (127235795), Galntl5 (127235806), Galnt17 (127236984), Galnt4 (127237934).
2) Tn antigen => Thomsen-Friedenreich antigen. UDP-D-galactose + Tn antigen <=> UDP + Thomsen-Friedenreich antigen (R05908, EC 2.4.1.122). Catalysed by glycoprotein-N-acetylgalactosamine 3-beta-galactosyltransferase: C1galt1 (127216453); C1GALT1-specific chaperone 1: 127213632, C1galt1c1 (127218409).
3) Thomsen-Friedenreich antigen => (Gal)1 (GalNAc)1 (GlcNAc)1 (Ser/Thr)1. UDP-N-acetyl-D-glucosamine + Thomsen-Friedenreich antigen <=> UDP + G00025 (R05912, EC 2.4.1.102). Catalysed by beta-1,3-galactosyl-O-glycosyl-glycoprotein beta-1,6-N-acetylglucosaminyltransferase: Gcnt1 (127229042); N-acetylglucosaminyltransferase 3, mucin type: Gcnt3 (127231940); beta-1,6-N-acetylglucosaminyltransferase 4: Gcnt4 (127221105).
4) From the product of step 1: Tn antigen => (GalNAc)1 (GlcNAc)1 (Ser/Thr)1. UDP-N-acetyl-D-glucosamine + Tn antigen <=> UDP + G00028 (R05909, EC 2.4.1.147). Catalysed by acetylgalactosaminyl-O-glycosyl-glycoprotein beta-1,3-N-acetylglucosaminyltransferase: B3gnt6 (127228931).
5) (GalNAc)1 (GlcNAc)1 (Ser/Thr)1 => (GalNAc)1 (GlcNAc)2 (Ser/Thr)1. UDP-N-acetyl-D-glucosamine + G00028 <=> UDP + G00029 (R05915, EC 2.4.1.148). Catalysed by N-acetylglucosaminyltransferase 3, mucin type: Gcnt3.
6) From the product of step 1: Tn antigen => (GalNAc)1 (GlcNAc)1 (Ser/Thr)1. UDP-N-acetyl-D-glucosamine + Tn antigen <=> UDP + G00031 (R05910, EC 2.4.1.102). Catalysed by beta-1,3-galactosyl-O-glycosyl-glycoprotein beta-1,6-N-acetylglucosaminyltransferase: Gcnt1.

## Further reactions
* Tn antigen => Sialyl-Tn antigen. CMP-N-acetylneuraminate + Tn antigen <=> CMP + Sialyl-Tn antigen (R05911, EC 2.4.3.3). Catalysed by alpha-N-acetylgalactosaminide alpha-2,6-sialyltransferase (sialyltransferase 7A): St6galnac1 (127219535).
* Thomsen-Friedenreich antigen => Sialyl T antigen. CMP-N-acetylneuraminate + Thomsen-Friedenreich antigen <=> CMP + Sialyl T antigen (R05913, EC 2.4.3.4). Catalysed by beta-galactoside alpha-2,3-sialyltransferase (sialyltransferase 4A): St3gal1 (127235263); beta-galactoside alpha-2,3-sialyltransferase (sialyltransferase 4B): St3gal2 (127234511).
* Sialyl T antigen => (Gal)1 (GalNAc)1 (Neu5Ac)2 (Ser/Thr)1. CMP-N-acetylneuraminate + Sialyl T antigen <=> CMP + G00027 (R05914, EC 2.4.3.3, 2.4.3.7). Catalysed by N-acetylgalactosaminide alpha-2,6-sialyltransferase (sialyltransferase 7C): St6galnac3 (127230324); N-acetylgalactosaminide alpha-2,6-sialyltransferase (sialyltransferase 7D): St6galnac4 (127222774); alpha-N-acetylgalactosaminide alpha-2,6-sialyltransferase (sialyltransferase 7A): St6galnac1; alpha-N-acetylgalactosaminide alpha-2,6-sialyltransferase (sialyltransferase 7B): St6galnac2 (127219531).
* Thomsen-Friedenreich antigen => (Gal)1 (GalNAc)1 (Neu5Ac)1 (Ser/Thr)1. CMP-N-acetylneuraminate + Thomsen-Friedenreich antigen <=> CMP + G10794 (R12704, EC 2.4.3.3). Catalysed by alpha-N-acetylgalactosaminide alpha-2,6-sialyltransferase (sialyltransferase 7A): St6galnac1; alpha-N-acetylgalactosaminide alpha-2,6-sialyltransferase (sialyltransferase 7B): St6galnac2.
* Thomsen-Friedenreich antigen => (Gal)1 (GalNAc)1 (GlcNAc)1 (Ser/Thr)1. UDP-N-acetyl-D-glucosamine + Thomsen-Friedenreich antigen <=> UDP + G13153 (R12705). Catalysed by beta-1,3-N-acetylglucosaminyltransferase 3: B3gnt3 (127217283).
* (GalNAc)1 (GlcNAc)1 (Ser/Thr)1 => (Gal)1 (GalNAc)1 (GlcNAc)1 (Ser/Thr)1. UDP-D-galactose + G00031 <=> UDP + G00032 (R07628, EC 2.4.1.-). Catalysed by beta-1,4-galactosyltransferase 5: B4galt5 (127223436).

## Modules complete in this genome
* O-glycan biosynthesis, mucin type core (M00056)
